A KEGG organism pathway
Organism: Rubrobacter xylanophilus (Prokaryotes > Bacteria > Actinomycetota > Rubrobacter)
Derived from the reference map by orthology, which does not show that the pathway is active here.

[Interactions and regulation (reference wiring, genes placed by orthology)]
  Rxyl_0212 [MMAB] activates Cob(II)alamin by binding.
  Cobamide coenzyme binds Rxyl_2533 [MMAA].

[Genes]
  Rxyl_0212: ATP:cob(I)alamin adenosyltransferase [K00798; EC 2.5.1.17]
  Rxyl_2533: LAO/AO transport system ATPase [K07588; EC 3.6.5.-]

This pathway is Cobalamin transport and metabolism - Rubrobacter xylanophilus.
KEGG pathway rxy04980
Class: Organismal Systems > Digestive system
